(S)-3-hydroxy-3-methylglutaryl-CoA degradation in Cucumis melo

Class: Metabolic intermediate metabolism. Proteins placed by automatic annotation (unreviewed entries).

Sub-pathway: acetoacetate from (S)-3-hydroxy-3-methylglutaryl-CoA
Step 1 of 1: hydroxymethylglutaryl-CoA lyase (EC 4.1.3.4). Genes: LOC103486948 (A0A1S3B7B2), LOC103491459 (A0A1S3BMH0)
  (3S)-3-hydroxy-3-methylglutaryl-CoA = acetoacetate + acetyl-CoA [RHEA:24404]
